# Glutathione metabolism - Chryseobacterium glaciei
KEGG pathway chh00480
Organism: Chryseobacterium glaciei (Prokaryotes > Bacteria > Bacteroidota > Chryseobacterium)
The steps and any description are KEGG's general ones. This genome's genes are matched to them by orthology.
Class: Metabolism > Metabolism of other amino acids

Reactions:
  L-Glutamate => gamma-L-Glutamyl-L-cysteine. ATP + L-Glutamate + L-Cysteine <=> ADP + Orthophosphate + gamma-L-Glutamyl-L-cysteine (R00894, EC 6.3.2.2). Catalysed by glutamate---cysteine ligase / carboxylate-amine ligase: A0O34_18410.
  Glutathione => Glutathione disulfide. Hydrogen peroxide + 2 Glutathione <=> Glutathione disulfide + 2 H2O (R00274, EC 1.11.1.9). Catalysed by glutathione peroxidase: A0O34_18915.
  Glutathione => Cys-Gly + L-Glutamate. Glutathione + H2O <=> Cys-Gly + L-Glutamate (R00494, EC 3.4.19.13). Catalysed by gamma-glutamyltranspeptidase / glutathione hydrolase: A0O34_01640.
  Cys-Gly => Glycine + L-Cysteine. Cys-Gly + H2O <=> L-Cysteine + Glycine (R00899, EC 3.4.11.1, 3.4.11.2, 3.4.13.-). Catalysed by leucyl aminopeptidase: A0O34_18435; aminopeptidase N: A0O34_14830; dipeptidase D: A0O34_03960.
  Glutathione + L-Amino acid => (5-L-Glutamyl)-L-amino acid + Cys-Gly. Glutathione + L-Amino acid <=> Cys-Gly + (5-L-Glutamyl)-L-amino acid (R01262, EC 2.3.2.2). Catalysed by gamma-glutamyltranspeptidase / glutathione hydrolase: A0O34_01640.
  R-S-Glutathione => R-S-Cysteinylglycine + L-Glutamate. R-S-Glutathione + H2O <=> R-S-Cysteinylglycine + L-Glutamate (R03916, EC 2.3.2.2). Catalysed by gamma-glutamyltranspeptidase / glutathione hydrolase: A0O34_01640.
  R-S-Cysteinylglycine => S-Substituted L-cysteine + Glycine. R-S-Cysteinylglycine + H2O <=> S-Substituted L-cysteine + Glycine (R04951, EC 3.4.11.1, 3.4.11.2, 3.4.13.-). Catalysed by leucyl aminopeptidase: A0O34_18435; aminopeptidase N: A0O34_14830; dipeptidase D: A0O34_03960.
  NADP+ => NADPH. Isocitrate + NADP+ <=> 2-Oxoglutarate + CO2 + NADPH + H+ (R00267, EC 1.1.1.42). Catalysed by isocitrate dehydrogenase: A0O34_17280.
  NADP+ => NADPH. 6-Phospho-D-gluconate + NADP+ <=> D-Ribulose 5-phosphate + CO2 + NADPH + H+ (R01528, EC 1.1.1.44). Catalysed by 6-phosphogluconate dehydrogenase: A0O34_17845.
  NADP+ => NADPH. beta-D-Glucose 6-phosphate + NADP+ <=> D-Glucono-1,5-lactone 6-phosphate + NADPH + H+ (R02736, EC 1.1.1.363, 1.1.1.49). Catalysed by glucose-6-phosphate 1-dehydrogenase: A0O34_17850.
